Aromatic Compound degradation in Oceanospirillum linum ATCC 11336
Subsystem of EMBL GEMs Oceanospirillum linum ATCC 11336, a genome-scale metabolic model of Oceanospirillum linum ATCC 11336. It holds 4 reactions and 1 gene.
The model file names no subsystems; reactions are grouped by the subsystem or pathway that their identifiers have in BiGG, VMH, KEGG or MetaCyc, so a group may be only a fragment of its pathway.

- CoA + 4 H+ + O-Succinylbenzoyl-CoA ⇌ Succinyl-CoA + Benzoyl-CoA in the cytosol. Benzoylsuccinyl-CoA thiolase, no gene assigned.
- 4 H+ + Succinyl-CoA + Benzoate ⇌ Succinate + Benzoyl-CoA in the cytosol. Succinyl:benzoate CoA transferase, no gene assigned.
- H2O + NAD+ + Benzaldehyde → 2 H+ + NADH + Benzoate in the cytosol. Benzaldehyde dehydrogenase (EC 1.2.1.29), encoded by WP_077242602.1.
- H2O + NAD+ + 4-Hydroxybenzaldehyde → 4-Hydroxybenzoate + 2 H+ + NADH in the cytosol. VNDH 2 (EC 1.2.1.64), encoded by WP_077242602.1.